Organism: Chondrus crispus
Source: MapMan bin assignment (Mercator4 X4, Ensembl Plants 39)

Genes assigned to this bin (1):
- CHC_T00001864001 (hypothetical protein)

MapMan bin: RNA biosynthesis > organelle machineries > transcription > mTERF transcription factor
Identifier: 15.9.2.2
Parent bin: RNA biosynthesis > organelle machineries > transcription
